Organism: Bisgaardia hudsonensis. Proteins placed by automatic annotation (unreviewed entries).

Sub-pathway: protein N(6)-(lipoyl)lysine from octanoyl-[acyl-carrier-protein]
Step 1 of 2: lipoyl(octanoyl) transferase (EC 2.3.1.181). Genes: lipB (EV697_101126, A0A4R2N2G8)
  octanoyl-[ACP] + L-lysyl-[protein] = N(6)-octanoyl-L-lysyl-[protein] + holo-[ACP] + H(+) [RHEA:17665]
Step 2 of 2: lipoyl synthase (EC 2.8.1.8). Genes: lipA (EV697_101127, A0A4R2N2C2)
  [[Fe-S] cluster scaffold protein carrying a second [4Fe-4S](2+) cluster] + N(6)-octanoyl-L-lysyl-[protein] + 2 oxidized [2Fe-2S]-[ferredoxin] + 2 S-adenosyl-L-methionine + 4 H(+) = [[Fe-S] cluster scaffold protein] + N(6)-[(R)-dihydrolipoyl]-L-lysyl-[protein] + 4 Fe(3+) + 2 hydrogen sulfide + 2 5'-deoxyadenosine + 2 L-methionine + 2 reduced [2Fe-2S]-[ferredoxin] [RHEA:16585]

Pathway: protein lipoylation via endogenous pathway (protein modification) in Bisgaardia hudsonensis.
